Organism: Arabidopsis halleri
Source: AhalleriCyc enzyme list, placed on PMN pathways by enzyme name (computationally predicted pathway/genome database)

Reaction steps:
1. phosphoenolpyruvate + D-erythrose 4-phosphate + H2O => 3-deoxy-D-arabino-heptulosonate 7-phosphate + phosphate (EC 2.5.1.54)
   enzyme: 3-deoxy-7-phosphoheptulonate synthase, encoded by Ah7G05830, Ah1G26260, Ah2U02300, Ah7G41600
2. 3-deoxy-D-arabino-heptulosonate 7-phosphate => 3-dehydroquinate + phosphate (EC 4.2.3.4)
   enzyme: 3-dehydroquinate synthase, encoded by Ah8G35620

Genes (5): Ah7G05830, Ah1G26260, Ah2U02300, Ah7G41600, Ah8G35620

Pathway name: 3-dehydroquinate biosynthesis I

Identifier: PWY-6164
Pathway class: 3-Dehydroquinate Biosynthesis
Part of: chorismate biosynthesis I
Linked pathways: D-erythrose 4-phosphate -> pentose phosphate pathway (non-oxidative branch); 3-dehydroquinate -> chorismate biosynthesis from 3-dehydroquinate; phosphoenolpyruvate -> Glycolysis
Evidence in the reference record: experimental

Summary (from the reference record of this pathway):
Chorismate is an intermediate in the synthesis of three amino acids: L-phenylalanine, L-tyrosine and L-tryptophan. In addition it is a precursor of folic acid, ubiquinone, menaquinone, and enterochelin [PMID 4200844]. Chorismate is synthesized from 3-dehydroquinate, which can be synthesized in different pathways in different organisms. In this pathway, which describes 3-dehydroquinate biosynthesis in bacteria, it is synthesized from the common central metabolism intermediate D-erythrose 4-phosphate in two steps. The pathway describes the first part of the shikimate pathway (see chorismate biosynthesis I), and is found in prokaryotes (mostly bacteria) and several eukaryotes, including ascomycete fungi, apicomplexans, plants and algae [PMID 16963634]. In Escherichia coli, the first reaction in the pathway is catalyzed by three separate enzymes, each of which is subject to feedback inhibition by one of the three amino acids that are synthesized from chorismate - L-phenylalanine, L-tyrosine and L-tryptophan. The enzyme subject to regulation by tryptophan (encoded by aroH) cannot be inhibited more than 60 percent, ensuring that sufficient enzymatic activity is present to permit synthesis of the other four metabolites synthesized from chorismate even in the presence of all three amino acids.
